Regulon: PSME_00042737 targets
Species: Pseudotsuga menziesii
Database: PlantRegMap
Method: promoter scan with the factor's binding motif, no further support

Genes with the motif in their promoter (229):
PSME_00036770, PSME_00031110, PSME_00015966, PSME_00042983, PSME_00051253, PSME_00004149, PSME_00022358, PSME_00006840, PSME_00023259, PSME_00000657, PSME_00015956, PSME_00056959, PSME_00029164, PSME_00015431, PSME_00009071, PSME_00012245, PSME_00026807, PSME_00055773, PSME_00025842, PSME_00018841, PSME_00054692, PSME_00042402, PSME_00044948, PSME_00002158, PSME_00015510,
PSME_00048249, PSME_00044806, PSME_00019432, PSME_00001916, PSME_00029294, PSME_00000402, PSME_00010745, PSME_00002333, PSME_00002598, PSME_00010949, PSME_00006471, PSME_00024498, PSME_00043774, PSME_00052826, PSME_00023817, PSME_00055940, PSME_00004539, PSME_00053970, PSME_00012569, PSME_00019717, PSME_00018632, PSME_00037633, PSME_00049788, PSME_00005574, PSME_00040742,
PSME_00028865, PSME_00002351, PSME_00000122, PSME_00029673, PSME_00014140, PSME_00042876, PSME_00024898, PSME_00003079, PSME_00014936, PSME_00005466, PSME_00029075, PSME_00029041, PSME_00017622, PSME_00038213, PSME_00036209, PSME_00040619, PSME_00046929, PSME_00047608, PSME_00051587, PSME_00039752, PSME_00036199, PSME_00010853, PSME_00048786, PSME_00051818, PSME_00050208,
PSME_00003602, PSME_00012028, PSME_00003719, PSME_00001184, PSME_00005869, PSME_00023436, PSME_00014082, PSME_00039066, PSME_00034926, PSME_00011738, PSME_00045568, PSME_00021926, PSME_00043299, PSME_00003745, PSME_00034396, PSME_00054038, PSME_00008302, PSME_00023769, PSME_00050314, PSME_00000420, PSME_00019511, PSME_00000557, PSME_00042773, PSME_00022164, PSME_00051924,
PSME_00049111, PSME_00045386, PSME_00030616, PSME_00054889, PSME_00025224, PSME_00021326, PSME_00023147, PSME_00050927, PSME_00020556, PSME_00051944, PSME_00012535, PSME_00046928, PSME_00021094, PSME_00002254, PSME_00052157, PSME_00005202, PSME_00013943, PSME_00031738, PSME_00035279, PSME_00051923, PSME_00024116, PSME_00010708, PSME_00002195, PSME_00054602, PSME_00000344,
PSME_00043163, PSME_00002691, PSME_00023223, PSME_00009682, PSME_00027613, PSME_00016223, PSME_00035067, PSME_00054724, PSME_00055019, PSME_00021269, PSME_00053933, PSME_00018985, PSME_00054754, PSME_00035201, PSME_00022827, PSME_00053159, PSME_00029794, PSME_00026320, PSME_00010167, PSME_00051764, PSME_00031172, PSME_00034860, PSME_00034316, PSME_00014055, PSME_00014944,
PSME_00028675, PSME_00044642, PSME_00049745, PSME_00043516, PSME_00033321, PSME_00039677, PSME_00001140, PSME_00021943, PSME_00011937, PSME_00015942, PSME_00003080, PSME_00030229, PSME_00051254, PSME_00035320, PSME_00005408, PSME_00042837, PSME_00017380, PSME_00053446, PSME_00050803, PSME_00027731, PSME_00015367, PSME_00010261, PSME_00013857, PSME_00048883, PSME_00042478,
PSME_00054284, PSME_00002303, PSME_00054677, PSME_00019117, PSME_00022956, PSME_00029293, PSME_00028079, PSME_00057219, PSME_00036693, PSME_00034073, PSME_00053738, PSME_00028132, PSME_00032859, PSME_00005635, PSME_00036256, PSME_00051184, PSME_00033712, PSME_00053973, PSME_00006347, PSME_00000405, PSME_00032114, PSME_00028298, PSME_00011441, PSME_00049942, PSME_00033422,
PSME_00023688, PSME_00031037, PSME_00029295, PSME_00054344, PSME_00005398, PSME_00041410, PSME_00029216, PSME_00055520, PSME_00044345, PSME_00042592, PSME_00055289, PSME_00040897, PSME_00021655, PSME_00020303, PSME_00053621, PSME_00055549, PSME_00002087, PSME_00005798, PSME_00019141, PSME_00048751, PSME_00021141, PSME_00005919, PSME_00052812, PSME_00003681, PSME_00039428,
PSME_00056190, PSME_00036771, PSME_00035102, PSME_00034634
